Polyketide sugar unit biosynthesis - Christensenella minuta
KEGG pathway cmiu00523
Organism: Christensenella minuta (Prokaryotes > Bacteria > Clostridia > Christensenella)
Derived from the reference map by orthology, which does not show that the pathway is active here.
Class: Metabolism > Metabolism of terpenoids and polyketides

## dTDP-L-Rha biosynthesis, Glc-1P => dTDP-L-Rha (module M00793, complete in this genome)
(1) D-Glucose 1-phosphate => dTDP-glucose. dTTP + D-Glucose 1-phosphate <=> Diphosphate + dTDP-glucose (R02328, EC 2.7.7.24). Catalysed by glucose-1-phosphate thymidylyltransferase: rfbA (B1H56_13530).
(2) dTDP-glucose => dTDP-4-oxo-6-deoxy-D-glucose. dTDP-glucose <=> dTDP-4-oxo-6-deoxy-D-glucose + H2O (R06513, EC 4.2.1.46). Catalysed by dTDP-glucose 4,6-dehydratase: rfbB (B1H56_13540).
(3) dTDP-4-oxo-6-deoxy-D-glucose <=> dTDP-4-dehydro-beta-L-rhamnose (R06514, EC 5.1.3.13). Catalysed by dTDP-4-dehydrorhamnose 3,5-epimerase: rfbC (B1H56_13535).
(4) dTDP-4-dehydro-beta-L-rhamnose => dTDP-L-rhamnose. dTDP-L-rhamnose + NADP+ <=> dTDP-4-dehydro-beta-L-rhamnose + NADPH + H+ (R02777, EC 1.1.1.133). Catalysed by dTDP-4-dehydrorhamnose reductase: rfbD (B1H56_13545).

## Modules complete in this genome
dTDP-L-Rha biosynthesis, Glc-1P => dTDP-L-Rha (M00793)
